# RNA polymerase - Ustilaginoidea virens
KEGG pathway uvi03020
Organism: Ustilaginoidea virens (Eukaryotes > Fungi > Ascomycetes > Sordariomycetes)
Genes are placed on KEGG's reference pathway by orthology. The organism may not use every step.
Only part of this genome's gene assignments is listed here.
Class: Genetic Information Processing > Transcription

Genes
  UV8b_05024 (66065802): DNA-directed RNA polymerase I subunit RPA1 [K02999; EC 2.7.7.6]
  UV8b_00097 (66060875): DNA-directed RNA polymerase I subunit RPA12 [K03000]
  UV8b_06719 (66067496): DNA-directed RNA polymerase I subunit RPA2 [K03002; EC 2.7.7.6]
  UV8b_07669 (66068446): DNA-directed RNA polymerase I subunit RPA43 [K03004]
  UV8b_06546 (66067323): DNA-directed RNA polymerase I subunit RPA49 [K03005]
  UV8b_05722 (66066499): DNA-directed RNA polymerase II subunit RPB1 [K03006; EC 2.7.7.6]
  UV8b_05688 (66066465): DNA-directed RNA polymerases I, II, and III subunit RPABC5 [K03007]
  UV8b_02750 (66063528): DNA-directed RNA polymerase II subunit RPB11 [K03008]
  UV8b_00052 (66060830): DNA-directed RNA polymerases I, II, and III subunit RPABC4 [K03009]
  UV8b_04741 (66065519): DNA-directed RNA polymerase II subunit RPB2 [K03010; EC 2.7.7.6]
  UV8b_01275 (66062053): DNA-directed RNA polymerase II subunit RPB3 [K03011]
  UV8b_02513 (66063291): DNA-directed RNA polymerase II subunit RPB4 [K03012]
  UV8b_01104 (66061882): DNA-directed RNA polymerases I, II, and III subunit RPABC1 [K03013]
  UV8b_03521 (66064299): DNA-directed RNA polymerases I, II, and III subunit RPABC2 [K03014]
  UV8b_02452 (66063230): DNA-directed RNA polymerase II subunit RPB7 [K03015]
  UV8b_07426 (66068203): DNA-directed RNA polymerases I, II, and III subunit RPABC3 [K03016]
  UV8b_07054 (66067831): DNA-directed RNA polymerase III subunit RPC1 [K03018; EC 2.7.7.6]
  UV8b_02143 (66062921): DNA-directed RNA polymerase III subunit RPC11 [K03019]
  UV8b_03764 (66064542): DNA-directed RNA polymerases I and III subunit RPAC2 [K03020]
  UV8b_05304 (66066081): DNA-directed RNA polymerase III subunit RPC2 [K03021; EC 2.7.7.6]
  UV8b_06604 (66067381): DNA-directed RNA polymerase III subunit RPC8 [K03022]
  UV8b_00194 (66060972): DNA-directed RNA polymerase III subunit RPC7 [K03024]
  UV8b_01161 (66061939): DNA-directed RNA polymerase III subunit RPC6 [K03025]
  UV8b_03100 (66063878): DNA-directed RNA polymerase III subunit RPC4 [K03026]
  UV8b_02046 (66062824): DNA-directed RNA polymerases I and III subunit RPAC1 [K03027]
  UV8b_04479 (66065257): DNA-directed RNA polymerase III subunit RPC5 [K14721]
  UV8b_00727 (66061505): DNA-directed RNA polymerase III subunit RPC9 [K25304]
